Purine nucleoside salvage in Nocardioides cavernaquae

Class: Purine metabolism. Proteins placed by automatic annotation (unreviewed entries).

Member: purine-nucleoside phosphorylase (EC 2.4.2.1). Genes: D4739_10225 (A0A3A5HEY1)
  a purine 2'-deoxy-D-ribonucleoside + phosphate = a purine nucleobase + 2-deoxy-alpha-D-ribose 1-phosphate [RHEA:36431]
